Phosphatidylserine biosynthesis in Gymnorhina tibicen

Class: Phospholipid metabolism. Proteins placed by automatic annotation (unreviewed entries).

Member: L-serine-phosphatidylethanolamine phosphatidyltransferase (EC 2.7.8.29). Genes: Ptdss1 (GYMTIB_R06464, A0A7L1B6F3)
  a 1,2-diacyl-sn-glycero-3-phosphoethanolamine + L-serine = a 1,2-diacyl-sn-glycero-3-phospho-L-serine + ethanolamine [RHEA:27606]
  1-octadecanoyl-2-(9Z-octadecenoyl)-sn-glycero-3-phosphoethanolamine + L-serine = 1-octadecanoyl-2-(9Z-octadecenoyl)-sn-glycero-3-phospho-L-serine + ethanolamine [RHEA:40795]
  1-hexadecanoyl-2-(9Z-octadecenoyl)-sn-glycero-3-phosphoethanolamine + L-serine = 1-hexadecanoyl-2-(9Z-octadecenoyl)-sn-glycero-3-phospho-L-serine + ethanolamine [RHEA:41484]
  1-octadecanoyl-2-(5Z,8Z,11Z,14Z)-eicosatetraenoyl-sn-glycero-3-phosphoethanolamine + L-serine = 1-octadecanoyl-2-(5Z,8Z,11Z,14Z)-eicosatetraenoyl-sn-glycero-3-phosphoserine + ethanolamine [RHEA:41500]
  1-(1Z-octadecenyl)-2-(9Z-octadecenoyl)-sn-glycero-3-phosphoethanolamine + L-serine = 1-(1Z-octadecenyl)-2-(9Z-octadecenoyl)-sn-glycero-3-phospho-L-serine + ethanolamine [RHEA:41600]
  1-octadecanoyl-2-(4Z,7Z,10Z,13Z,16Z,19Z-docosahexaenoyl)-sn-glycero-3-phosphoethanolamine + L-serine = 1-octadecanoyl-2-(4Z,7Z,10Z,13Z,16Z,19Z-docosahexaenoyl)-sn-glycero-3-phosphoserine + ethanolamine [RHEA:41492]
  1-(1Z-octadecenyl)-2-(4Z,7Z,10Z,13Z,16Z,19Z-docosahexaenoyl)-sn-glycero-3-phosphoethanolamine + L-serine = 1-(1Z-octadecenyl)-2-(4Z,7Z,10Z,13Z,16Z,19Z-docosahexaenoyl)-sn-glycero-3-phospho-L-serine + ethanolamine [RHEA:41496]
  1-hexadecanoyl-2-(4Z,7Z,10Z,13Z,16Z,19Z-docosahexaenoyl)-sn-glycero-3-phosphoethanolamine + L-serine = 1-hexadecanoyl-2-(4Z,7Z,10Z,13Z,16Z,19Z-docosahexaenoyl)-sn-glycero-3-phosphoserine + ethanolamine [RHEA:41488]
  1-(1Z-octadecenyl)-2-(5Z,8Z,11Z,14Z- eicosatetraenoyl)-sn-glycero-3-phosphoethanolamine + L-serine = 1-(1Z-octadecenyl)-2-(5Z,8Z,11Z,14Z-eicosatetraenoyl)-sn-glycero-3-phospho-L-serine + ethanolamine [RHEA:41604]
